Ubiquinone biosynthesis in Sulfuriferula multivorans

Class: Cofactor biosynthesis. Proteins placed by automatic annotation (unreviewed entries).

Member: 4-hydroxybenzoate polyprenyltransferase (EC 2.5.1.39). Genes: ubiA (SFMTTN_3185, A0A401JH74)
  all-trans-octaprenyl diphosphate + 4-hydroxybenzoate = 4-hydroxy-3-(all-trans-octaprenyl)benzoate + diphosphate [RHEA:27782]
Member: 2-methoxy-6-polyprenyl-1,4-benzoquinol methylase (EC 2.1.1.201); demethylmenaquinone methyltransferase (EC 2.1.1.163). Genes: ubiE (SFMTTN_1161, A0A401JCP4)
  a 2-methoxy-6-(all-trans-polyprenyl)benzene-1,4-diol + S-adenosyl-L-methionine = a 5-methoxy-2-methyl-3-(all-trans-polyprenyl)benzene-1,4-diol + S-adenosyl-L-homocysteine + H(+) [RHEA:28286]
  a 2-demethylmenaquinol + S-adenosyl-L-methionine = a menaquinol + S-adenosyl-L-homocysteine + H(+) [RHEA:42640]
Member: 4-hydroxy-3-polyprenylbenzoate decarboxylase (EC 4.1.1.98). Genes: ubiD (SFMTTN_0177, A0A401J9P8)
  a 4-hydroxy-3-(all-trans-polyprenyl)benzoate + H(+) = a 2-(all-trans-polyprenyl)phenol + CO2 [RHEA:41680]
Member: 3-demethylubiquinol 3-O-methyltransferase (EC 2.1.1.64); 2-polyprenyl-6-hydroxyphenol methylase (EC 2.1.1.222). Genes: ubiG (SFMTTN_0793, A0A401JBE2)
  a 3-demethylubiquinol + S-adenosyl-L-methionine = a ubiquinol + S-adenosyl-L-homocysteine + H(+) [RHEA:44380]
  a 3-(all-trans-polyprenyl)benzene-1,2-diol + S-adenosyl-L-methionine = a 2-methoxy-6-(all-trans-polyprenyl)phenol + S-adenosyl-L-homocysteine + H(+) [RHEA:31411]
Member: 3-demethoxyubiquinol 3-hydroxylase (EC 1.14.99.60). Genes: coq7 (SFMTTN_1678, A0A401JE64)
  a 5-methoxy-2-methyl-3-(all-trans-polyprenyl)benzene-1,4-diol + AH2 + O2 = a 3-demethylubiquinol + A + H2O [RHEA:50908]
Other members. Genes: ubiK (SFMTTN_0574, A0A401JAV1), ubiU (SFMTTN_0937, A0A401JBV6), ubiT (SFMTTN_0941, A0A401JBZ3), ubiV (SFMTTN_0938, A0A401JC42), SFMTTN_1159 (A0A401JCF9), ubiJ (SFMTTN_1160, A0A401JCI0), SFMTTN_1648 (A0A401JE38), SFMTTN_1647 (A0A401JE41)
